L-arginine biosynthesis in Micromonospora coriariae

Class: Amino-acid biosynthesis. Proteins placed by automatic annotation (unreviewed entries).

Sub-pathway: N(2)-acetyl-L-ornithine from L-glutamate
Step 1 of 4: amino-acid N-acetyltransferase (EC 2.3.1.1); glutamate N-acetyltransferase (EC 2.3.1.35). Genes: argJ (GA0070607_0319, A0A1C4U958)
  L-glutamate + acetyl-CoA = N-acetyl-L-glutamate + CoA + H(+) [RHEA:24292]
  N(2)-acetyl-L-ornithine + L-glutamate = N-acetyl-L-glutamate + L-ornithine [RHEA:15349]
Step 2 of 4: acetylglutamate kinase (EC 2.7.2.8). Genes: argB (GA0070607_0318, A0A1C4U956)
  N-acetyl-L-glutamate + ATP = N-acetyl-L-glutamyl 5-phosphate + ADP [RHEA:14629]
Step 3 of 4: N-acetyl-gamma-glutamyl-phosphate reductase (EC 1.2.1.38). Genes: argC (GA0070607_0320, A0A1C4U8Y4)
  N-acetyl-L-glutamate 5-semialdehyde + phosphate + NADP(+) = N-acetyl-L-glutamyl 5-phosphate + NADPH + H(+) [RHEA:21588]
Step 4 of 4: acetylornithine transaminase (EC 2.6.1.11). Genes: argD (GA0070607_0317, A0A1C4U936)
  N(2)-acetyl-L-ornithine + 2-oxoglutarate = N-acetyl-L-glutamate 5-semialdehyde + L-glutamate [RHEA:18049]

Sub-pathway: carbamoyl phosphate from bicarbonate
Step 1 of 1: carbamoyl-phosphate synthase (glutamine-hydrolyzing) (EC 6.3.5.5). Genes: carA (GA0070607_0359, A0A1C4UA85)
  hydrogencarbonate + L-glutamine + 2 ATP + H2O = carbamoyl phosphate + L-glutamate + 2 ADP + phosphate + 2 H(+) [RHEA:18633]
  L-glutamine + H2O = L-glutamate + NH4(+) [RHEA:15889]
Step 1 of 1: carbamoyl-phosphate synthase (glutamine-hydrolyzing) (EC 6.3.5.5); carbamoyl-phosphate synthase (ammonia) (EC 6.3.4.16). Genes: carB (GA0070607_0358, A0A1C4UA12)
  hydrogencarbonate + L-glutamine + 2 ATP + H2O = carbamoyl phosphate + L-glutamate + 2 ADP + phosphate + 2 H(+) [RHEA:18633]
  hydrogencarbonate + NH4(+) + 2 ATP = carbamoyl phosphate + 2 ADP + phosphate + 2 H(+) [RHEA:18029]

Sub-pathway: L-arginine from L-ornithine and carbamoyl phosphate
Step 2 of 3: argininosuccinate synthase (EC 6.3.4.5). Genes: argG (GA0070607_0314, A0A1C4U8S5)
  L-citrulline + L-aspartate + ATP = 2-(N(omega)-L-arginino)succinate + AMP + diphosphate + H(+) [RHEA:10932]
Step 3 of 3: argininosuccinate lyase (EC 4.3.2.1). Genes: argH (GA0070607_0313, A0A1C4U8W7)
  2-(N(omega)-L-arginino)succinate = fumarate + L-arginine [RHEA:24020]

Not placed at a step:
Other members. Genes: argR (GA0070607_0315, A0A1C4U925), GA0070607_4051 (A0A1C4WS21)
